Pathway: RNA degradation - Methylobacterium organophilum
KEGG pathway mog03018
Organism: Methylobacterium organophilum (Prokaryotes > Bacteria > Alphaproteobacteria > Methylobacterium)
The steps and any description are KEGG's general ones. This genome's genes are matched to them by orthology.
Class: Genetic Information Processing > Folding, sorting and degradation

[Genes]
  MMB17_24745: RNA pyrophosphohydrolase [K08311; EC 3.6.1.-]
  MMB17_21465: Rne/Rng family ribonuclease [K08300; EC 3.1.26.12]
  eno (MMB17_20455): phosphopyruvate hydratase [K01689; EC 4.2.1.11]
  pnp (MMB17_12120): polyribonucleotide nucleotidyltransferase [K00962; EC 2.7.7.8]
  MMB17_20560: DEAD/DEAH box helicase [K11927; EC 5.6.2.7]
  rnr (MMB17_23640): ribonuclease R [K12573; EC 3.1.13.1]
  MMB17_02285: DEAD/DEAH box helicase [K05592; EC 5.6.2.7]
  recQ (MMB17_08870): DNA helicase RecQ [K03654; EC 5.6.2.4]
  rho (MMB17_23935): transcription termination factor Rho [K03628]
  MMB17_13170: ribonuclease J [K12574; EC 3.1.-.-]
  dnaK (MMB17_15820): molecular chaperone DnaK [K04043]
  groL (MMB17_11455): chaperonin GroEL [K04077; EC 5.6.1.7]
  groL (MMB17_21710): chaperonin GroEL [K04077; EC 5.6.1.7]
  hfq (MMB17_21275): RNA chaperone Hfq [K03666]
  MMB17_20945: RNA degradosome polyphosphate kinase [K00937; EC 2.7.4.1]
  ppk2 (MMB17_01035): polyphosphate kinase 2 [K22468; EC 2.7.4.34]
  MMB17_08015: CCA tRNA nucleotidyltransferase [K00970; EC 2.7.7.19]
